Propanoate degradation in Amycolatopsis endophytica

Class: Organic acid metabolism. Proteins placed by automatic annotation (unreviewed entries).

Member: aconitate hydratase (EC 4.2.1.3). Genes: HNR02_005529 (A0A853BBM4)
  citrate = D-threo-isocitrate [RHEA:10336]
Member: 3-isopropylmalate dehydratase (EC 4.2.1.33). Genes: leuC (HNR02_000318, A0A853AWH3)
  (2R,3S)-3-isopropylmalate = (2S)-2-isopropylmalate [RHEA:32287]
